Pyridoxal 5'-phosphate biosynthesis in Streptobacillus moniliformis DSM 12112

Class: Cofactor biosynthesis. Proteins placed by automatic annotation (unreviewed entries).

Member: pyridoxal 5'-phosphate synthase (glutamine hydrolyzing) (EC 4.3.3.6). Genes: pdxS (Smon_0960, D1AYQ0)
  aldehydo-D-ribose 5-phosphate + D-glyceraldehyde 3-phosphate + L-glutamine = pyridoxal 5'-phosphate + L-glutamate + phosphate + 3 H2O + H(+) [RHEA:31507]
Member: pyridoxal 5'-phosphate synthase (glutamine hydrolyzing) (EC 4.3.3.6); glutaminase (EC 3.5.1.2). Genes: pdxT (Smon_0959, D1AYP9)
  aldehydo-D-ribose 5-phosphate + D-glyceraldehyde 3-phosphate + L-glutamine = pyridoxal 5'-phosphate + L-glutamate + phosphate + 3 H2O + H(+) [RHEA:31507]
  L-glutamine + H2O = L-glutamate + NH4(+) [RHEA:15889]
